Pathway: Citrate cycle (TCA cycle) - Kozakia baliensis
KEGG pathway kba00020
Organism: Kozakia baliensis (Prokaryotes > Bacteria > Alphaproteobacteria > Kozakia)
Derived from the reference map by orthology, which does not show that the pathway is active here.
Class: Metabolism > Carbohydrate metabolism

The citrate cycle (TCA cycle, Krebs cycle) is an important aerobic pathway for the final steps of the oxidation of carbohydrates and fatty acids. The cycle starts with acetyl-CoA, the activated form of acetate, derived from glycolysis and pyruvate oxidation for carbohydrates and from beta oxidation of fatty acids. The two-carbon acetyl group in acetyl-CoA is transferred to the four-carbon compound of oxaloacetate to form the six-carbon compound of citrate. In a series of reactions two carbons in citrate are oxidized to CO2 and the reaction pathway supplies NADH for use in the oxidative phosphorylation and other metabolic processes. The pathway also supplies important precursor metabolites including 2-oxoglutarate. At the end of the cycle the remaining four-carbon part is transformed back to oxaloacetate. According to the genome sequence data, many organisms seem to lack genes for the full cycle, but contain genes for specific segments.

Citrate cycle (TCA cycle, Krebs cycle) (module M00009, complete in this genome)
Step 1: Acetyl-CoA + Oxaloacetate <=> Citrate. Citrate + CoA <=> Acetyl-CoA + H2O + Oxaloacetate (R00351, EC 2.3.3.1). Catalysed by citrate synthase: gltA (A0U89_04455), gltA (A0U89_04735).
Step 2: Citrate <=> Isocitrate. Citrate <=> cis-Aconitate + H2O (R01325, EC 4.2.1.3). Catalysed by aconitate hydratase A / 2-methylisocitrate dehydratase: A0U89_02445, A0U89_04730. Then: Isocitrate <=> cis-Aconitate + H2O (R01900, EC 4.2.1.3). Catalysed by aconitate hydratase A / 2-methylisocitrate dehydratase: A0U89_02445, A0U89_04730. Alternatively: Citrate <=> Isocitrate (R01324, EC 4.2.1.3). Catalysed by aconitate hydratase A / 2-methylisocitrate dehydratase: A0U89_02445, A0U89_04730.
Step 3: Isocitrate <=> 2-Oxoglutarate. Isocitrate + NAD+ <=> 2-Oxoglutarate + CO2 + NADH + H+ (R00709, EC 1.1.1.41). Catalysed by isocitrate dehydrogenase (NAD+): A0U89_04755, A0U89_07165.
Step 4: 2-Oxoglutarate + Enzyme N6-(lipoyl)lysine => [Dihydrolipoyllysine-residue succinyltransferase] S-succinyldihydrolipoyllysine. 2-Oxoglutarate + Thiamin diphosphate <=> 3-Carboxy-1-hydroxypropyl-ThPP + CO2 (R00621, EC 1.2.4.2). Catalysed by 2-oxoglutarate dehydrogenase E1 component: sucA (A0U89_00200), sucA (A0U89_04740). Then: 3-Carboxy-1-hydroxypropyl-ThPP + Enzyme N6-(lipoyl)lysine <=> [Dihydrolipoyllysine-residue succinyltransferase] S-succinyldihydrolipoyllysine + Thiamin diphosphate (R03316, EC 1.2.4.2). Catalysed by 2-oxoglutarate dehydrogenase E1 component: sucA. Alternatively: 2-Oxoglutarate + Enzyme N6-(lipoyl)lysine <=> [Dihydrolipoyllysine-residue succinyltransferase] S-succinyldihydrolipoyllysine + CO2 (R01700, EC 1.2.4.2). Catalysed by 2-oxoglutarate dehydrogenase E1 component: sucA.
Step 5: [Dihydrolipoyllysine-residue succinyltransferase] S-succinyldihydrolipoyllysine <=> Succinyl-CoA + Enzyme N6-(dihydrolipoyl)lysine. Succinyl-CoA + Enzyme N6-(dihydrolipoyl)lysine <=> CoA + [Dihydrolipoyllysine-residue succinyltransferase] S-succinyldihydrolipoyllysine (R02570, EC 2.3.1.61). Catalysed by 2-oxoglutarate dehydrogenase E2 component (dihydrolipoamide succinyltransferase): A0U89_00215, A0U89_04745.
Step 6: Enzyme N6-(dihydrolipoyl)lysine <=> Enzyme N6-(lipoyl)lysine. Enzyme N6-(dihydrolipoyl)lysine + NAD+ <=> Enzyme N6-(lipoyl)lysine + NADH + H+ (R07618, EC 1.8.1.4). Catalysed by dihydrolipoyl dehydrogenase: A0U89_00210, A0U89_04750, A0U89_06675.
Step 7: Succinyl-CoA <=> Succinate. ATP + Succinate + CoA <=> ADP + Orthophosphate + Succinyl-CoA (R00405, EC 6.2.1.5). Catalysed by succinyl-CoA synthetase alpha subunit: A0U89_10485; succinyl-CoA synthetase beta subunit: sucC (A0U89_10480). Alternatively: Succinyl-CoA + Acetate <=> Acetyl-CoA + Succinate (R10343, EC 2.8.3.18). Catalysed by succinyl-CoA:acetate CoA-transferase: A0U89_04725.
Step 8: Succinate <=> Fumarate. Quinone + Succinate <=> Hydroquinone + Fumarate (R02164, EC 1.3.5.1). Catalysed by succinate dehydrogenase flavoprotein subunit: A0U89_04775; succinate dehydrogenase iron-sulfur subunit: A0U89_04780; succinate dehydrogenase cytochrome b subunit: A0U89_04765; succinate dehydrogenase membrane anchor subunit: A0U89_04770.
Step 9: Fumarate <=> (S)-Malate. (S)-Malate <=> Fumarate + H2O (R01082, EC 4.2.1.2). Catalysed by fumarate hydratase, class II: fumC (A0U89_04790).
Step 10: (S)-Malate => Oxaloacetate. (S)-Malate + Quinone <=> Oxaloacetate + Hydroquinone (R00361, EC 1.1.5.4). Catalysed by malate dehydrogenase (quinone): A0U89_04720.

Pyruvate oxidation, pyruvate => acetyl-CoA (module M00307, complete in this genome)
Step 1: Pyruvate + Thiamin diphosphate => 2-(alpha-Hydroxyethyl)thiamine diphosphate. Pyruvate + Thiamin diphosphate <=> 2-(alpha-Hydroxyethyl)thiamine diphosphate + CO2 (R00014, EC 1.2.4.1). Catalysed by pyruvate dehydrogenase E1 component subunit alpha: A0U89_06660; pyruvate dehydrogenase E1 component subunit beta: A0U89_06665.
Step 2: 2-(alpha-Hydroxyethyl)thiamine diphosphate + Enzyme N6-(lipoyl)lysine <=> [Dihydrolipoyllysine-residue acetyltransferase] S-acetyldihydrolipoyllysine + Thiamin diphosphate (R03270, EC 1.2.4.1). Catalysed by pyruvate dehydrogenase E1 component subunit alpha: A0U89_06660; pyruvate dehydrogenase E1 component subunit beta: A0U89_06665.
Step 3: [Dihydrolipoyllysine-residue acetyltransferase] S-acetyldihydrolipoyllysine <=> Acetyl-CoA + Enzyme N6-(dihydrolipoyl)lysine. Acetyl-CoA + Enzyme N6-(dihydrolipoyl)lysine <=> CoA + [Dihydrolipoyllysine-residue acetyltransferase] S-acetyldihydrolipoyllysine (R02569, EC 2.3.1.12). Catalysed by pyruvate dehydrogenase E2 component (dihydrolipoyllysine-residue acetyltransferase): A0U89_04800, A0U89_06670.
- Alternative to steps 1-3: Pyruvate => Acetyl-CoA. Pyruvate + CoA + NAD+ <=> Acetyl-CoA + CO2 + NADH + H+ (R00209, EC 1.2.1.104). Catalysed by pyruvate dehydrogenase E1 component subunit alpha: A0U89_06660; pyruvate dehydrogenase E1 component subunit beta: A0U89_06665; dihydrolipoyl dehydrogenase: A0U89_00210, A0U89_04750, A0U89_06675; pyruvate dehydrogenase E2 component (dihydrolipoyllysine-residue acetyltransferase): A0U89_04800, A0U89_06670.
Step 4: Enzyme N6-(dihydrolipoyl)lysine <=> Enzyme N6-(lipoyl)lysine. Reaction R07618 (A0U89_00210, A0U89_04750, A0U89_06675), as in step 6 of module M00009.

Compounds on the reference map, across all species
Pyruvate; Acetyl-CoA; 2-Oxoglutarate; Oxaloacetate; Succinate; Thiamin diphosphate; Phosphoenolpyruvate; Succinyl-CoA; Fumarate; (S)-Malate; Citrate; Isocitrate; cis-Aconitate; 2-(alpha-Hydroxyethyl)thiamine diphosphate; Oxalosuccinate; 3-Carboxy-1-hydroxypropyl-ThPP; Enzyme N6-(lipoyl)lysine; Enzyme N6-(dihydrolipoyl)lysine; [Dihydrolipoyllysine-residue succinyltransferase] S-succinyldihydrolipoyllysine; [Dihydrolipoyllysine-residue acetyltransferase] S-acetyldihydrolipoyllysine

Modules complete in this genome
- Citrate cycle, first carbon oxidation, oxaloacetate => 2-oxoglutarate (M00010)
- Citrate cycle, second carbon oxidation, 2-oxoglutarate => oxaloacetate (M00011)
- Citrate cycle (TCA cycle, Krebs cycle) (M00009)
- Pyruvate oxidation, pyruvate => acetyl-CoA (M00307)

Related pathways
- Glycolysis / Gluconeogenesis; Ascorbate and aldarate metabolism; Fatty acid biosynthesis; Oxidative phosphorylation; Arginine biosynthesis; Alanine, aspartate and glutamate metabolism; Valine, leucine and isoleucine degradation; Tyrosine metabolism; D-Amino acid metabolism; Glyoxylate and dicarboxylate metabolism
